Protein ubiquitination in Smittium culicis

Class: Protein modification. Proteins placed by automatic annotation (unreviewed entries).

Other members. Genes: AYI69_g11365 (A0A1R1WZ84), AYI69_g10877 (A0A1R1X2U7), AYI70_g10491 (A0A1R1X6A3), AYI70_g10359 (A0A1R1X721), AYI70_g9623 (A0A1R1XAD5), AYI70_g9312 (A0A1R1XBS9), AYI69_g8158 (A0A1R1XLM1), AYI70_g6245 (A0A1R1XQW4), AYI70_g6246 (A0A1R1XQX5), AYI69_g10187 (A0A1R1XS80), AYI70_g10534 (A0A1R1XTM3), AYI70_g5328 (A0A1R1XV43), AYI69_g6899 (A0A1R1XW12), AYI70_g5095 (A0A1R1XW25), AYI70_g5094 (A0A1R1XW65), AYI69_g6833 (A0A1R1XW97), AYI69_g6615 (A0A1R1XY15), AYI70_g4481 (A0A1R1XYS7), AYI69_g5142 (A0A1R1Y7W8), AYI70_g1971 (A0A1R1YB18), AYI69_g4321 (A0A1R1YEQ9), AYI69_g4276 (A0A1R1YEV5), AYI70_g664 (A0A1R1YFT6), AYI69_g2290 (A0A1R1YMU3), AYI69_g428 (A0A1R1YT38)
